Organism: Prauserella isguenensis. Proteins placed by automatic annotation (unreviewed entries).

Member: glutamate--cysteine ligase (EC 6.3.2.2). Genes: egtA (FHS23_002085, A0A839S102)
  L-cysteine + L-glutamate + ATP = gamma-L-glutamyl-L-cysteine + ADP + phosphate + H(+) [RHEA:13285]
Member: L-histidine N(alpha)-methyltransferase (EC 2.1.1.44). Genes: egtD (FHS23_002082, A0A839S2S6)
  L-histidine + 3 S-adenosyl-L-methionine = hercynine + 3 S-adenosyl-L-homocysteine + 3 H(+) [RHEA:38471]
Member: gamma-glutamyl hercynylcysteine S-oxide synthase (EC 1.14.99.50). Genes: egtB (FHS23_002084, A0A839RZ33)
  gamma-L-glutamyl-L-cysteine + hercynine + O2 = gamma-L-glutamyl-hercynylcysteine S-oxide + H2O [RHEA:42672]

Pathway: ergothioneine biosynthesis (amino-acid biosynthesis) in Prauserella isguenensis.
